L-homocysteine biosynthesis in Candidatus Desulfovibrio trichonymphae

Class: Amino-acid biosynthesis. Proteins placed by automatic annotation (unreviewed entries).

Sub-pathway: L-homocysteine from S-adenosyl-L-homocysteine
Step 1 of 1: adenosylhomocysteinase (EC 3.13.2.1). Genes: ahcY (RSDT_0884, A0A1J1DX05)
  S-adenosyl-L-homocysteine + H2O = L-homocysteine + adenosine [RHEA:21708]
